One subsystem of EMBL GEMs Thermincola ferriacetica Z 0001, a genome-scale metabolic model of Thermincola ferriacetica Z 0001: 3 reactions and 1 gene.
The model file names no subsystems; reactions are grouped by the subsystem or pathway that their identifiers have in BiGG, VMH, KEGG or MetaCyc, so a group may be only a fragment of its pathway.

1. Benzoate CoA ligase, EC 6.2.1.25
   ATP + CoA + 4 H+ + Benzoate → AMP + Diphosphate + Benzoyl-CoA  (cytosol)

2. Succinyl:benzoate CoA transferase
   4 H+ + Succinyl-CoA + Benzoate ⇌ Succinate + Benzoyl-CoA  (cytosol)
   Genes: WP_052218428.1

3. Succinyl:4-hydroxybenzoate CoA transferase
   4-Hydroxybenzoate + Succinyl-CoA ⇌ Succinate + 4 hydroxybenoyl CoA  (cytosol)
   Genes: WP_052218428.1

Subsystem: Aromatic Compound degradation